One subsystem of iWV1314 (panAsp-GEM), a genome-scale metabolic model of Aspergillus oryzae: 25 reactions and 20 genes.

1. Glucose-6-phosphate 1-dehydrogenase, EC 1.1.1.49
   alpha-D-glucose 6-phosphate + NADP(+) => 6-O-phosphono-D-glucono-1,5-lactone + NADPH  (cytosol)
   Genes: AO090005001427

2. 6-phosphogluconolactonase, EC 3.1.1.31
   6-O-phosphono-D-glucono-1,5-lactone + H2O => 6-phospho-D-gluconate  (cytosol)
   Genes: AO090005000789

3. Phosphogluconate dehydrogenase (decarboxylating), EC 1.1.1.44
   6-phospho-D-gluconate + NADP(+) => CO2 + NADPH + D-ribulose 5-phosphate  (cytosol)
   Genes: AO090003000121

4. Ribulose-phosphate 3-epimerase, EC 5.1.3.1
   D-ribulose 5-phosphate <=> D-xylulose 5-phosphate  (cytosol)
   Genes: AO090012000303

5. Transketolase, EC 2.2.1.1
   D-ribose 5-phosphate + D-xylulose 5-phosphate <=> sedoheptulose 7-phosphate + D-glyceraldehyde 3-phosphate  (cytosol)
   Genes: AO090012000526

6. Transketolase, EC 2.2.1.1
   D-ribose 5-phosphate + D-xylulose 5-phosphate <=> sedoheptulose 7-phosphate + D-glyceraldehyde 3-phosphate  (cytosol)
   Genes: AO090023000345

7. Transketolase, EC 2.2.1.1
   D-ribose 5-phosphate + D-xylulose 5-phosphate <=> sedoheptulose 7-phosphate + D-glyceraldehyde 3-phosphate  (cytosol)
   Genes: AO090001000322

8. Transaldolase, EC 2.2.1.2
   sedoheptulose 7-phosphate + D-glyceraldehyde 3-phosphate <=> D-erythrose 4-phosphate + beta-D-fructofuranose 6-phosphate  (cytosol)
   Genes: AO090020000520

9. Transketolase, EC 2.2.1.1
   D-erythrose 4-phosphate + D-xylulose 5-phosphate <=> beta-D-fructofuranose 6-phosphate + D-glyceraldehyde 3-phosphate  (cytosol)
   Genes: AO090012000526

10. Transketolase, EC 2.2.1.1
   D-erythrose 4-phosphate + D-xylulose 5-phosphate <=> beta-D-fructofuranose 6-phosphate + D-glyceraldehyde 3-phosphate  (cytosol)
   Genes: AO090023000345

11. Transketolase, EC 2.2.1.1
   D-erythrose 4-phosphate + D-xylulose 5-phosphate <=> beta-D-fructofuranose 6-phosphate + D-glyceraldehyde 3-phosphate  (cytosol)
   Genes: AO090001000322

12. Fructose-6-phosphate phosphoketolase, EC 4.1.2.22
   beta-D-fructofuranose 6-phosphate + phosphate => acetyl phosphate + D-erythrose 4-phosphate + H2O  (cytosol)
   Genes: AO090012000711

13. Xylulose-5-phosphate phosphoketolase, EC 4.1.2.9
   phosphate + D-xylulose 5-phosphate <=> acetyl phosphate + H2O + D-glyceraldehyde 3-phosphate  (cytosol)
   Genes: AO090003000625

14. Deoxyribose-phosphate aldolase, EC 4.1.2.4
   2-deoxy-D-ribose 5-phosphate <=> acetaldehyde + D-glyceraldehyde 3-phosphate  (cytosol)
   Genes: AO090138000062

15. Deoxyribose-phosphate aldolase, EC 4.1.2.4
   2-deoxy-D-ribose 5-phosphate <=> acetaldehyde + D-glyceraldehyde 3-phosphate  (cytosol)
   Genes: AO090020000341

16. Xylulose-5-phosphate phosphoketolase, EC 4.1.2.22
   beta-D-fructofuranose 6-phosphate + phosphate => acetyl phosphate + D-erythrose 4-phosphate + H2O  (cytosol)
   Genes: AO090003000625

17. Ribose 5-phosphate isomerase, EC 5.3.1.6
   D-ribulose 5-phosphate <=> D-ribose 5-phosphate  (cytosol)
   Genes: AO090023000209

18. Phosphoglucomutase, EC 5.4.2.2
   D-ribose 5-phosphate <=> D-ribose 1-phosphate  (cytosol)
   Genes: AO090003000746

19. Phosphoglucomutase, EC 5.4.2.2
   D-ribose 5-phosphate <=> D-ribose 1-phosphate  (cytosol)
   Genes: AO090011000487

20. Phosphoglucomutase, EC 5.4.2.2
   D-ribose 5-phosphate <=> D-ribose 1-phosphate  (cytosol)
   Genes: AO090001000101

21. Phosphogluconate dehydrogenase (decarboxylating), EC 1.1.1.44
   6-phospho-D-gluconate + NADP(+) => CO2 + NADPH + D-ribulose 5-phosphate  (cytosol)
   Genes: AO090001000547

22. Phosphopentomutase, EC 5.4.2.7
   2-deoxyribose 1-phosphate => 2-deoxy-D-ribose 5-phosphate  (cytosol)

23. Ribokinase, EC 2.7.1.15
   ATP + D-ribose => ADP + D-ribose 5-phosphate  (cytosol)
   Genes: AO090038000092

24. Ribokinase, EC 2.7.1.15
   ATP + D-ribose => ADP + D-ribose 5-phosphate  (cytosol)
   Genes: AO090102000368

25. Gluconokinase, EC 2.7.1.12
   ATP + D-gluconate => ADP + 6-phospho-D-gluconate  (cytosol)
   Genes: AO090003001003

Genes: AO090005001427, AO090005000789, AO090003000121, AO090001000547, AO090012000303, AO090023000209, AO090012000526, AO090023000345, AO090001000322, AO090020000520, AO090003000625, AO090138000062, AO090020000341, AO090038000092, AO090102000368, AO090003001003, AO090003000746, AO090011000487, AO090001000101, AO090012000711

Subsystem: Pentose-phosphate pathway